OGLUM01G43760 targets (part 2 of 2)
Oryza glumaepatula, PlantRegMap

Method: promoter scan with the factor's binding motif, no further support

Genes with the motif in their promoter, continued:
OGLUM05G00200, OGLUM05G00220, OGLUM05G00270, OGLUM05G00280, OGLUM05G00300, OGLUM05G00370, OGLUM05G00490, OGLUM05G00550, OGLUM05G00580, OGLUM05G00600, OGLUM05G00660, OGLUM05G00860, OGLUM05G00990, OGLUM05G01160, OGLUM05G01250, OGLUM05G01290, OGLUM05G01480, OGLUM05G01490, OGLUM05G01500, OGLUM05G01610, OGLUM05G01740, OGLUM05G02140, OGLUM05G02280, OGLUM05G02290, OGLUM05G02450,
OGLUM05G02530, OGLUM05G03100, OGLUM05G03110, OGLUM05G03150, OGLUM05G03160, OGLUM05G03180, OGLUM05G03220, OGLUM05G03420, OGLUM05G03460, OGLUM05G03540, OGLUM05G03680, OGLUM05G03900, OGLUM05G04110, OGLUM05G04270, OGLUM05G04450, OGLUM05G04510, OGLUM05G04700, OGLUM05G04740, OGLUM05G04970, OGLUM05G05070, OGLUM05G05120, OGLUM05G05270, OGLUM05G05410, OGLUM05G05530, OGLUM05G05550,
OGLUM05G05620, OGLUM05G05720, OGLUM05G05730, OGLUM05G06130, OGLUM05G06520, OGLUM05G07230, OGLUM05G07280, OGLUM05G07290, OGLUM05G07370, OGLUM05G07460, OGLUM05G07490, OGLUM05G07620, OGLUM05G07630, OGLUM05G07700, OGLUM05G07790, OGLUM05G07940, OGLUM05G08100, OGLUM05G08150, OGLUM05G08160, OGLUM05G08270, OGLUM05G08400, OGLUM05G08420, OGLUM05G08490, OGLUM05G08620, OGLUM05G09010,
OGLUM05G09030, OGLUM05G09050, OGLUM05G09180, OGLUM05G09420, OGLUM05G09440, OGLUM05G09470, OGLUM05G09480, OGLUM05G09630, OGLUM05G09740, OGLUM05G09770, OGLUM05G09980, OGLUM05G10180, OGLUM05G10220, OGLUM05G10250, OGLUM05G10370, OGLUM05G10390, OGLUM05G10530, OGLUM05G10560, OGLUM05G10840, OGLUM05G10980, OGLUM05G11180, OGLUM05G11220, OGLUM05G11340, OGLUM05G11390, OGLUM05G11400,
OGLUM05G11510, OGLUM05G11560, OGLUM05G11670, OGLUM05G11890, OGLUM05G12220, OGLUM05G12270, OGLUM05G12310, OGLUM05G12390, OGLUM05G12480, OGLUM05G12500, OGLUM05G12690, OGLUM05G13130, OGLUM05G13190, OGLUM05G13230, OGLUM05G13300, OGLUM05G13760, OGLUM05G13770, OGLUM05G13870, OGLUM05G13880, OGLUM05G14070, OGLUM05G14080, OGLUM05G14090, OGLUM05G14310, OGLUM05G14530, OGLUM05G14610,
OGLUM05G14620, OGLUM05G14980, OGLUM05G15120, OGLUM05G15310, OGLUM05G15370, OGLUM05G15480, OGLUM05G15530, OGLUM05G15590, OGLUM05G15740, OGLUM05G15750, OGLUM05G15960, OGLUM05G16030, OGLUM05G16050, OGLUM05G16140, OGLUM05G16300, OGLUM05G16310, OGLUM05G16590, OGLUM05G16670, OGLUM05G16870, OGLUM05G17000, OGLUM05G17100, OGLUM05G17150, OGLUM05G17160, OGLUM05G17190, OGLUM05G17490,
OGLUM05G17550, OGLUM05G17790, OGLUM05G17910, OGLUM05G17980, OGLUM05G18030, OGLUM05G18140, OGLUM05G18400, OGLUM05G18690, OGLUM05G19080, OGLUM05G19090, OGLUM05G19360, OGLUM05G19700, OGLUM05G19870, OGLUM05G19910, OGLUM05G19920, OGLUM05G20030, OGLUM05G20230, OGLUM05G20360, OGLUM05G20420, OGLUM05G20430, OGLUM05G20540, OGLUM05G20800, OGLUM05G20810, OGLUM05G20830, OGLUM05G20890,
OGLUM05G21130, OGLUM05G21230, OGLUM05G21290, OGLUM05G21350, OGLUM05G21410, OGLUM05G21570, OGLUM05G21700, OGLUM05G21750, OGLUM05G21930, OGLUM05G21950, OGLUM05G22170, OGLUM05G22260, OGLUM05G22300, OGLUM05G22360, OGLUM05G22380, OGLUM05G22570, OGLUM05G22870, OGLUM05G22940, OGLUM05G23000, OGLUM05G23320, OGLUM05G23330, OGLUM05G23390, OGLUM05G23460, OGLUM05G23500, OGLUM05G23640,
OGLUM05G23820, OGLUM05G24040, OGLUM05G24110, OGLUM05G24180, OGLUM05G24500, OGLUM05G24920, OGLUM05G25130, OGLUM05G25140, OGLUM05G25230, OGLUM05G25260, OGLUM05G25540, OGLUM05G25810, OGLUM05G26020, OGLUM05G26050, OGLUM05G26210, OGLUM05G26220, OGLUM05G26300, OGLUM05G26310, OGLUM05G26320, OGLUM05G26330, OGLUM05G26390, OGLUM05G26490, OGLUM05G26630, OGLUM05G26670, OGLUM05G26920,
OGLUM05G26970, OGLUM05G26980, OGLUM05G27220, OGLUM05G27380, OGLUM05G27420, OGLUM05G27430, OGLUM05G27450, OGLUM05G27480, OGLUM05G27550, OGLUM05G27680, OGLUM05G27760, OGLUM05G27780, OGLUM05G27850, OGLUM05G27870, OGLUM05G27880, OGLUM05G27960, OGLUM05G28030, OGLUM05G28060, OGLUM05G28290, OGLUM05G28390, OGLUM05G28520, OGLUM05G28580, OGLUM05G28590, OGLUM05G28990, OGLUM05G29030,
OGLUM05G29060, OGLUM05G29070, OGLUM05G29100, OGLUM05G29120, OGLUM05G29220, OGLUM05G29340, OGLUM05G29360, OGLUM05G29400, OGLUM05G29560, OGLUM05G29590, OGLUM05G29680, OGLUM05G29730, OGLUM06G00060, OGLUM06G00080, OGLUM06G00110, OGLUM06G00150, OGLUM06G00310, OGLUM06G00330, OGLUM06G00620, OGLUM06G00700, OGLUM06G01270, OGLUM06G01490, OGLUM06G01550, OGLUM06G01780, OGLUM06G01910,
OGLUM06G02000, OGLUM06G02460, OGLUM06G02560, OGLUM06G02660, OGLUM06G02850, OGLUM06G02880, OGLUM06G02890, OGLUM06G03010, OGLUM06G03050, OGLUM06G03250, OGLUM06G03310, OGLUM06G03320, OGLUM06G03330, OGLUM06G03550, OGLUM06G03640, OGLUM06G03680, OGLUM06G03750, OGLUM06G03870, OGLUM06G03900, OGLUM06G04060, OGLUM06G04090, OGLUM06G04330, OGLUM06G04390, OGLUM06G04740, OGLUM06G04930,
OGLUM06G04970, OGLUM06G05020, OGLUM06G05120, OGLUM06G05260, OGLUM06G05370, OGLUM06G05630, OGLUM06G05640, OGLUM06G05700, OGLUM06G05850, OGLUM06G06140, OGLUM06G06240, OGLUM06G06280, OGLUM06G06320, OGLUM06G06360, OGLUM06G06450, OGLUM06G06510, OGLUM06G06550, OGLUM06G06680, OGLUM06G06710, OGLUM06G06750, OGLUM06G06780, OGLUM06G06820, OGLUM06G06840, OGLUM06G06880, OGLUM06G07110,
OGLUM06G07270, OGLUM06G07520, OGLUM06G07720, OGLUM06G07790, OGLUM06G07830, OGLUM06G07840, OGLUM06G07870, OGLUM06G07940, OGLUM06G07970, OGLUM06G08000, OGLUM06G08410, OGLUM06G08430, OGLUM06G08560, OGLUM06G08610, OGLUM06G08950, OGLUM06G09020, OGLUM06G09120, OGLUM06G09140, OGLUM06G09170, OGLUM06G09330, OGLUM06G09630, OGLUM06G09640, OGLUM06G09670, OGLUM06G09690, OGLUM06G09840,
OGLUM06G10050, OGLUM06G10230, OGLUM06G10300, OGLUM06G10590, OGLUM06G10810, OGLUM06G10890, OGLUM06G10990, OGLUM06G11110, OGLUM06G11250, OGLUM06G11290, OGLUM06G11420, OGLUM06G11600, OGLUM06G11770, OGLUM06G11890, OGLUM06G12010, OGLUM06G12050, OGLUM06G12280, OGLUM06G12410, OGLUM06G12870, OGLUM06G12910, OGLUM06G12940, OGLUM06G12970, OGLUM06G13170, OGLUM06G13180, OGLUM06G13780,
OGLUM06G13790, OGLUM06G13880, OGLUM06G13980, OGLUM06G14000, OGLUM06G14260, OGLUM06G14290, OGLUM06G14400, OGLUM06G14610, OGLUM06G14770, OGLUM06G14820, OGLUM06G15180, OGLUM06G15190, OGLUM06G15330, OGLUM06G15540, OGLUM06G15550, OGLUM06G15560, OGLUM06G15660, OGLUM06G15680, OGLUM06G15690, OGLUM06G15960, OGLUM06G16650, OGLUM06G16780, OGLUM06G16940, OGLUM06G17010, OGLUM06G17320,
OGLUM06G17330, OGLUM06G17480, OGLUM06G17680, OGLUM06G17950, OGLUM06G18180, OGLUM06G18190, OGLUM06G18200, OGLUM06G18260, OGLUM06G18560, OGLUM06G18610, OGLUM06G18660, OGLUM06G18750, OGLUM06G18780, OGLUM06G18910, OGLUM06G19130, OGLUM06G19370, OGLUM06G19400, OGLUM06G19440, OGLUM06G19550, OGLUM06G19670, OGLUM06G19690, OGLUM06G19780, OGLUM06G19930, OGLUM06G20060, OGLUM06G20150,
OGLUM06G20330, OGLUM06G20340, OGLUM06G20810, OGLUM06G20820, OGLUM06G20840, OGLUM06G20910, OGLUM06G21180, OGLUM06G21260, OGLUM06G21270, OGLUM06G21310, OGLUM06G21350, OGLUM06G21520, OGLUM06G21590, OGLUM06G21600, OGLUM06G21660, OGLUM06G21690, OGLUM06G21700, OGLUM06G21710, OGLUM06G21720, OGLUM06G21780, OGLUM06G21840, OGLUM06G21910, OGLUM06G21970, OGLUM06G22020, OGLUM06G22120,
OGLUM06G22250, OGLUM06G22310, OGLUM06G22330, OGLUM06G22640, OGLUM06G22990, OGLUM06G23040, OGLUM06G23050, OGLUM06G23150, OGLUM06G23170, OGLUM06G23430, OGLUM06G23580, OGLUM06G23650, OGLUM06G23680, OGLUM06G23740, OGLUM06G23840, OGLUM06G24150, OGLUM06G24180, OGLUM06G24250, OGLUM06G24470, OGLUM06G24630, OGLUM06G24710, OGLUM06G24770, OGLUM06G24860, OGLUM06G24990, OGLUM06G25060,
OGLUM06G25070, OGLUM06G25190, OGLUM06G25560, OGLUM06G25710, OGLUM06G25720, OGLUM06G25910, OGLUM06G25940, OGLUM06G25990, OGLUM06G26140, OGLUM06G26350, OGLUM06G26370, OGLUM06G26430, OGLUM06G26450, OGLUM06G26500, OGLUM06G26640, OGLUM06G26910, OGLUM06G26930, OGLUM06G26960, OGLUM06G27320, OGLUM06G27400, OGLUM06G27460, OGLUM06G27760, OGLUM06G27830, OGLUM06G27890, OGLUM06G27900,
OGLUM06G28050, OGLUM06G28240, OGLUM06G28250, OGLUM06G28370, OGLUM06G28380, OGLUM06G28650, OGLUM06G28810, OGLUM06G28820, OGLUM06G29070, OGLUM06G29100, OGLUM06G29290, OGLUM06G29400, OGLUM06G29430, OGLUM06G29440, OGLUM06G29530, OGLUM06G29590, OGLUM06G29670, OGLUM06G29720, OGLUM06G29800, OGLUM07G00060, OGLUM07G00070, OGLUM07G00140, OGLUM07G00150, OGLUM07G00230, OGLUM07G00580,
OGLUM07G00610, OGLUM07G00700, OGLUM07G00960, OGLUM07G00980, OGLUM07G01000, OGLUM07G01010, OGLUM07G01120, OGLUM07G01150, OGLUM07G01170, OGLUM07G01350, OGLUM07G01450, OGLUM07G01530, OGLUM07G01640, OGLUM07G01880, OGLUM07G02080, OGLUM07G02090, OGLUM07G02200, OGLUM07G02290, OGLUM07G02300, OGLUM07G02310, OGLUM07G02320, OGLUM07G02330, OGLUM07G02420, OGLUM07G02540, OGLUM07G02660,
OGLUM07G02770, OGLUM07G02790, OGLUM07G02930, OGLUM07G03150, OGLUM07G03300, OGLUM07G03310, OGLUM07G03340, OGLUM07G03630, OGLUM07G03940, OGLUM07G04040, OGLUM07G04240, OGLUM07G04250, OGLUM07G04350, OGLUM07G04470, OGLUM07G04550, OGLUM07G04710, OGLUM07G04750, OGLUM07G04760, OGLUM07G04870, OGLUM07G04880, OGLUM07G04890, OGLUM07G05000, OGLUM07G05050, OGLUM07G05180, OGLUM07G05420,
OGLUM07G05660, OGLUM07G05680, OGLUM07G05770, OGLUM07G05810, OGLUM07G06010, OGLUM07G06130, OGLUM07G06290, OGLUM07G06300, OGLUM07G06450, OGLUM07G06530, OGLUM07G06680, OGLUM07G06810, OGLUM07G06840, OGLUM07G06920, OGLUM07G07620, OGLUM07G07640, OGLUM07G07680, OGLUM07G07950, OGLUM07G07970, OGLUM07G07990, OGLUM07G08220, OGLUM07G08520, OGLUM07G08680, OGLUM07G08740, OGLUM07G09280,
OGLUM07G09300, OGLUM07G09310, OGLUM07G09330, OGLUM07G09500, OGLUM07G09680, OGLUM07G10000, OGLUM07G10180, OGLUM07G10250, OGLUM07G10990, OGLUM07G11190, OGLUM07G11320, OGLUM07G11720, OGLUM07G11810, OGLUM07G11980, OGLUM07G12080, OGLUM07G12130, OGLUM07G12170, OGLUM07G12310, OGLUM07G12470, OGLUM07G12500, OGLUM07G12690, OGLUM07G13000, OGLUM07G13030, OGLUM07G13230, OGLUM07G13400,
OGLUM07G13600, OGLUM07G13640, OGLUM07G13800, OGLUM07G13840, OGLUM07G13880, OGLUM07G13890, OGLUM07G13940, OGLUM07G14070, OGLUM07G14140, OGLUM07G14400, OGLUM07G14470, OGLUM07G14490, OGLUM07G14500, OGLUM07G14550, OGLUM07G14630, OGLUM07G14660, OGLUM07G14670, OGLUM07G14860, OGLUM07G15320, OGLUM07G15350, OGLUM07G15410, OGLUM07G15600, OGLUM07G15690, OGLUM07G15790, OGLUM07G15910,
OGLUM07G16000, OGLUM07G16050, OGLUM07G16100, OGLUM07G16190, OGLUM07G16330, OGLUM07G16500, OGLUM07G16590, OGLUM07G16910, OGLUM07G17100, OGLUM07G17260, OGLUM07G17370, OGLUM07G17420, OGLUM07G17540, OGLUM07G17620, OGLUM07G17630, OGLUM07G18210, OGLUM07G18490, OGLUM07G18500, OGLUM07G18550, OGLUM07G18610, OGLUM07G18630, OGLUM07G18650, OGLUM07G19020, OGLUM07G19070, OGLUM07G19100,
OGLUM07G19310, OGLUM07G19620, OGLUM07G19650, OGLUM07G19700, OGLUM07G20060, OGLUM07G20510, OGLUM07G20940, OGLUM07G21160, OGLUM07G21510, OGLUM07G21560, OGLUM07G21610, OGLUM07G21640, OGLUM07G21860, OGLUM07G22080, OGLUM07G22230, OGLUM07G22370, OGLUM07G22550, OGLUM07G22560, OGLUM07G22640, OGLUM07G23020, OGLUM07G23160, OGLUM07G23180, OGLUM07G23300, OGLUM07G23650, OGLUM07G23850,
OGLUM07G24010, OGLUM07G24060, OGLUM07G24370, OGLUM07G24500, OGLUM07G24540, OGLUM07G24600, OGLUM07G24770, OGLUM07G24780, OGLUM07G25060, OGLUM07G25100, OGLUM07G25140, OGLUM07G25160, OGLUM07G25170, OGLUM07G25260, OGLUM07G25290, OGLUM07G25430, OGLUM07G25540, OGLUM07G25670, OGLUM07G25730, OGLUM07G25880, OGLUM07G25990, OGLUM07G26110, OGLUM07G26320, OGLUM07G26410, OGLUM07G26570,
OGLUM07G26580, OGLUM07G26680, OGLUM07G26720, OGLUM07G26840, OGLUM07G26900, OGLUM07G27010, OGLUM07G27130, OGLUM07G27250, OGLUM07G27290, OGLUM07G27330, OGLUM07G27360, OGLUM08G00020, OGLUM08G00040, OGLUM08G00160, OGLUM08G00220, OGLUM08G00280, OGLUM08G00330, OGLUM08G00400, OGLUM08G00520, OGLUM08G00580, OGLUM08G00590, OGLUM08G00710, OGLUM08G00780, OGLUM08G00800, OGLUM08G00940,
OGLUM08G00960, OGLUM08G01000, OGLUM08G01030, OGLUM08G01190, OGLUM08G01490, OGLUM08G01660, OGLUM08G01680, OGLUM08G01780, OGLUM08G02090, OGLUM08G02110, OGLUM08G02270, OGLUM08G02450, OGLUM08G02490, OGLUM08G02730, OGLUM08G02800, OGLUM08G02900, OGLUM08G02910, OGLUM08G03120, OGLUM08G03140, OGLUM08G03180, OGLUM08G03200, OGLUM08G03280, OGLUM08G03300, OGLUM08G03320, OGLUM08G03480,
OGLUM08G03600, OGLUM08G03710, OGLUM08G03800, OGLUM08G03830, OGLUM08G03870, OGLUM08G03920, OGLUM08G03930, OGLUM08G04020, OGLUM08G04300, OGLUM08G04320, OGLUM08G04400, OGLUM08G04410, OGLUM08G04490, OGLUM08G04500, OGLUM08G04530, OGLUM08G04550, OGLUM08G04680, OGLUM08G04720, OGLUM08G04780, OGLUM08G05110, OGLUM08G05130, OGLUM08G05280, OGLUM08G05340, OGLUM08G05350, OGLUM08G05380,
OGLUM08G05620, OGLUM08G05800, OGLUM08G05880, OGLUM08G05920, OGLUM08G06140, OGLUM08G06210, OGLUM08G06370, OGLUM08G06400, OGLUM08G06500, OGLUM08G06600, OGLUM08G06750, OGLUM08G06970, OGLUM08G07030, OGLUM08G07160, OGLUM08G07260, OGLUM08G07390, OGLUM08G07620, OGLUM08G07750, OGLUM08G07780, OGLUM08G07840, OGLUM08G07920, OGLUM08G08140, OGLUM08G08150, OGLUM08G08200, OGLUM08G08220,
OGLUM08G08370, OGLUM08G08480, OGLUM08G08490, OGLUM08G08520, OGLUM08G08630, OGLUM08G08780, OGLUM08G08800, OGLUM08G08910, OGLUM08G08980, OGLUM08G09000, OGLUM08G09060, OGLUM08G09140, OGLUM08G09280, OGLUM08G09350, OGLUM08G09450, OGLUM08G09640, OGLUM08G09860, OGLUM08G09910, OGLUM08G10450, OGLUM08G10860, OGLUM08G11040, OGLUM08G11060, OGLUM08G11090, OGLUM08G11240, OGLUM08G11580,
OGLUM08G11870, OGLUM08G11900, OGLUM08G11960, OGLUM08G12160, OGLUM08G12210, OGLUM08G12720, OGLUM08G12790, OGLUM08G12860, OGLUM08G13310, OGLUM08G13320, OGLUM08G13680, OGLUM08G13800, OGLUM08G13870, OGLUM08G13880, OGLUM08G14630, OGLUM08G14640, OGLUM08G14650, OGLUM08G15100, OGLUM08G15230, OGLUM08G15330, OGLUM08G15410, OGLUM08G15850, OGLUM08G15960, OGLUM08G16070, OGLUM08G16210,
OGLUM08G16470, OGLUM08G16480, OGLUM08G16500, OGLUM08G16730, OGLUM08G16740, OGLUM08G16810, OGLUM08G16920, OGLUM08G17070, OGLUM08G17120, OGLUM08G17150, OGLUM08G17270, OGLUM08G17350, OGLUM08G17370, OGLUM08G18050, OGLUM08G18080, OGLUM08G18150, OGLUM08G18180, OGLUM08G18420, OGLUM08G18490, OGLUM08G19060, OGLUM08G19180, OGLUM08G19260, OGLUM08G19300, OGLUM08G19310, OGLUM08G19470,
OGLUM08G19820, OGLUM08G20090, OGLUM08G20220, OGLUM08G20360, OGLUM08G20430, OGLUM08G20440, OGLUM08G20500, OGLUM08G20540, OGLUM08G20550, OGLUM08G20690, OGLUM08G20910, OGLUM08G21210, OGLUM08G21400, OGLUM08G21410, OGLUM08G21420, OGLUM08G21430, OGLUM08G21530, OGLUM08G21710, OGLUM08G21960, OGLUM08G22010, OGLUM08G22030, OGLUM08G22100, OGLUM08G22120, OGLUM08G22390, OGLUM08G22420,
OGLUM08G22570, OGLUM08G22700, OGLUM08G22910, OGLUM08G23170, OGLUM08G23200, OGLUM08G23320, OGLUM08G23350, OGLUM08G23410, OGLUM08G23620, OGLUM08G23660, OGLUM08G23710, OGLUM08G23740, OGLUM08G23750, OGLUM08G23830, OGLUM08G23900, OGLUM08G23910, OGLUM08G24050, OGLUM08G24150, OGLUM08G24160, OGLUM08G24250, OGLUM08G24410, OGLUM08G24420, OGLUM08G24700, OGLUM08G24720, OGLUM08G24780,
OGLUM08G24980, OGLUM08G24990, OGLUM08G25070, OGLUM08G25210, OGLUM08G25220, OGLUM08G25230, OGLUM08G25380, OGLUM09G00050, OGLUM09G00060, OGLUM09G00360, OGLUM09G00450, OGLUM09G00480, OGLUM09G00570, OGLUM09G00580, OGLUM09G00640, OGLUM09G00660, OGLUM09G00700, OGLUM09G00800, OGLUM09G00810, OGLUM09G00830, OGLUM09G00990, OGLUM09G01000, OGLUM09G01060, OGLUM09G01170, OGLUM09G01390,
OGLUM09G01500, OGLUM09G01570, OGLUM09G01600, OGLUM09G01770, OGLUM09G01840, OGLUM09G01990, OGLUM09G02000, OGLUM09G02060, OGLUM09G02070, OGLUM09G02170, OGLUM09G02380, OGLUM09G02430, OGLUM09G02510, OGLUM09G02540, OGLUM09G02730, OGLUM09G03050, OGLUM09G03180, OGLUM09G03210, OGLUM09G03360, OGLUM09G03450, OGLUM09G03620, OGLUM09G03850, OGLUM09G04010, OGLUM09G04040, OGLUM09G04140,
OGLUM09G04150, OGLUM09G04200, OGLUM09G04550, OGLUM09G04680, OGLUM09G04700, OGLUM09G04960, OGLUM09G05050, OGLUM09G05220, OGLUM09G05250, OGLUM09G05260, OGLUM09G05490, OGLUM09G05520, OGLUM09G05600, OGLUM09G05680, OGLUM09G05720, OGLUM09G05830, OGLUM09G05980, OGLUM09G06080, OGLUM09G06150, OGLUM09G06330, OGLUM09G06390, OGLUM09G06790, OGLUM09G06800, OGLUM09G07500, OGLUM09G07570,
OGLUM09G07600, OGLUM09G07650, OGLUM09G07850, OGLUM09G07920, OGLUM09G08030, OGLUM09G08130, OGLUM09G08180, OGLUM09G08190, OGLUM09G08210, OGLUM09G08310, OGLUM09G08350, OGLUM09G08360, OGLUM09G08460, OGLUM09G08750, OGLUM09G08860, OGLUM09G08920, OGLUM09G08980, OGLUM09G09140, OGLUM09G09190, OGLUM09G09230, OGLUM09G09270, OGLUM09G09560, OGLUM09G09610, OGLUM09G09630, OGLUM09G09840,
OGLUM09G10000, OGLUM09G10080, OGLUM09G10130, OGLUM09G10140, OGLUM09G10160, OGLUM09G10170, OGLUM09G10270, OGLUM09G10340, OGLUM09G10530, OGLUM09G10650, OGLUM09G10880, OGLUM09G10920, OGLUM09G11050, OGLUM09G11610, OGLUM09G11650, OGLUM09G11800, OGLUM09G11930, OGLUM09G12110, OGLUM09G12390, OGLUM09G12620, OGLUM09G13040, OGLUM09G13180, OGLUM09G13230, OGLUM09G13280, OGLUM09G13630,
OGLUM09G13690, OGLUM09G13730, OGLUM09G13740, OGLUM09G13890, OGLUM09G14120, OGLUM09G14400, OGLUM09G14410, OGLUM09G14430, OGLUM09G14530, OGLUM09G14610, OGLUM09G14710, OGLUM09G14990, OGLUM09G15330, OGLUM09G15340, OGLUM09G15480, OGLUM09G15490, OGLUM09G15630, OGLUM09G15770, OGLUM09G15820, OGLUM09G16010, OGLUM09G16140, OGLUM09G16160, OGLUM09G16180, OGLUM09G16390, OGLUM09G16470,
OGLUM09G16620, OGLUM09G16670, OGLUM09G16860, OGLUM09G16870, OGLUM09G17060, OGLUM09G17120, OGLUM09G17260, OGLUM09G17290, OGLUM09G17320, OGLUM09G17690, OGLUM09G17710, OGLUM09G17810, OGLUM09G18040, OGLUM09G18140, OGLUM09G18250, OGLUM09G18270, OGLUM09G18370, OGLUM09G18560, OGLUM09G18700, OGLUM09G18740, OGLUM09G18830, OGLUM09G18890, OGLUM09G18900, OGLUM09G19010, OGLUM09G19080,
OGLUM09G19090, OGLUM09G19190, OGLUM09G19240, OGLUM09G19290, OGLUM09G19520, OGLUM09G19640, OGLUM09G19880, OGLUM09G19950, OGLUM09G19970, OGLUM09G20220, OGLUM09G20390, OGLUM09G20450, OGLUM09G20700, OGLUM09G20740, OGLUM09G20870, OGLUM09G20890, OGLUM09G20910, OGLUM09G20920, OGLUM09G21170, OGLUM09G21280, OGLUM10G00040, OGLUM10G00100, OGLUM10G00290, OGLUM10G00320, OGLUM10G00380,
OGLUM10G00490, OGLUM10G00520, OGLUM10G00620, OGLUM10G01060, OGLUM10G01110, OGLUM10G01130, OGLUM10G01270, OGLUM10G01360, OGLUM10G01410, OGLUM10G01500, OGLUM10G01720, OGLUM10G01730, OGLUM10G01770, OGLUM10G01870, OGLUM10G01880, OGLUM10G01920, OGLUM10G01960, OGLUM10G02110, OGLUM10G02200, OGLUM10G02300, OGLUM10G02370, OGLUM10G02400, OGLUM10G02640, OGLUM10G02800, OGLUM10G02860,
OGLUM10G03040, OGLUM10G03120, OGLUM10G03130, OGLUM10G03170, OGLUM10G03450, OGLUM10G03500, OGLUM10G03750, OGLUM10G03760, OGLUM10G03790, OGLUM10G03900, OGLUM10G03910, OGLUM10G04130, OGLUM10G04150, OGLUM10G04220, OGLUM10G04330, OGLUM10G04380, OGLUM10G04510, OGLUM10G04610, OGLUM10G04790, OGLUM10G05000, OGLUM10G05110, OGLUM10G05120, OGLUM10G05260, OGLUM10G05520, OGLUM10G05710,
OGLUM10G05720, OGLUM10G06020, OGLUM10G06050, OGLUM10G06080, OGLUM10G06440, OGLUM10G06520, OGLUM10G06570, OGLUM10G06650, OGLUM10G06690, OGLUM10G07180, OGLUM10G07190, OGLUM10G07310, OGLUM10G07320, OGLUM10G07330, OGLUM10G07340, OGLUM10G07400, OGLUM10G07410, OGLUM10G07680, OGLUM10G07770, OGLUM10G07790, OGLUM10G07860, OGLUM10G08240, OGLUM10G08260, OGLUM10G08350, OGLUM10G08360,
OGLUM10G08390, OGLUM10G08660, OGLUM10G08700, OGLUM10G08730, OGLUM10G08780, OGLUM10G08860, OGLUM10G09070, OGLUM10G09090, OGLUM10G09210, OGLUM10G09240, OGLUM10G09250, OGLUM10G09280, OGLUM10G09360, OGLUM10G09490, OGLUM10G09580, OGLUM10G09610, OGLUM10G09720, OGLUM10G09940, OGLUM10G09990, OGLUM10G10050, OGLUM10G10060, OGLUM10G10410, OGLUM10G10470, OGLUM10G10960, OGLUM10G11120,
OGLUM10G11300, OGLUM10G11450, OGLUM10G11570, OGLUM10G11900, OGLUM10G12070, OGLUM10G12250, OGLUM10G12270, OGLUM10G12350, OGLUM10G12430, OGLUM10G12750, OGLUM10G12760, OGLUM10G12780, OGLUM10G12990, OGLUM10G13020, OGLUM10G13170, OGLUM10G13200, OGLUM10G13410, OGLUM10G13480, OGLUM10G13760, OGLUM10G14020, OGLUM10G14130, OGLUM10G14140, OGLUM10G14270, OGLUM10G14360, OGLUM10G14890,
OGLUM10G14970, OGLUM10G15050, OGLUM10G15310, OGLUM10G15450, OGLUM10G15810, OGLUM10G15860, OGLUM10G15870, OGLUM10G15890, OGLUM10G16220, OGLUM10G16280, OGLUM10G16390, OGLUM10G16400, OGLUM10G16470, OGLUM10G16720, OGLUM10G16780, OGLUM10G16920, OGLUM10G17010, OGLUM10G17230, OGLUM10G17280, OGLUM10G17350, OGLUM10G17460, OGLUM10G17700, OGLUM10G17790, OGLUM10G17910, OGLUM10G18160,
OGLUM10G18220, OGLUM10G18240, OGLUM10G18310, OGLUM10G18380, OGLUM10G18390, OGLUM10G18400, OGLUM10G18560, OGLUM10G18610, OGLUM10G18620, OGLUM10G18630, OGLUM10G18640, OGLUM10G18770, OGLUM10G18820, OGLUM10G18890, OGLUM10G18900, OGLUM10G18910, OGLUM10G19430, OGLUM10G19490, OGLUM10G19590, OGLUM10G19600, OGLUM10G19620, OGLUM10G19750, OGLUM10G19810, OGLUM10G19990, OGLUM11G00030,
OGLUM11G00090, OGLUM11G00200, OGLUM11G00300, OGLUM11G00350, OGLUM11G00370, OGLUM11G00470, OGLUM11G00570, OGLUM11G00670, OGLUM11G00750, OGLUM11G01000, OGLUM11G01110, OGLUM11G01410, OGLUM11G01510, OGLUM11G01550, OGLUM11G01560, OGLUM11G01670, OGLUM11G01730, OGLUM11G01770, OGLUM11G02090, OGLUM11G02280, OGLUM11G02290, OGLUM11G02380, OGLUM11G02500, OGLUM11G02610, OGLUM11G02860,
OGLUM11G02920, OGLUM11G02930, OGLUM11G02960, OGLUM11G03040, OGLUM11G03080, OGLUM11G03160, OGLUM11G03220, OGLUM11G03380, OGLUM11G03440, OGLUM11G03450, OGLUM11G03900, OGLUM11G03980, OGLUM11G04050, OGLUM11G04150, OGLUM11G04200, OGLUM11G04450, OGLUM11G04540, OGLUM11G04550, OGLUM11G04590, OGLUM11G04630, OGLUM11G04920, OGLUM11G05140, OGLUM11G05150, OGLUM11G05410, OGLUM11G05680,
OGLUM11G05780, OGLUM11G05990, OGLUM11G06080, OGLUM11G06390, OGLUM11G06750, OGLUM11G06960, OGLUM11G07300, OGLUM11G07460, OGLUM11G07580, OGLUM11G07630, OGLUM11G07750, OGLUM11G07820, OGLUM11G07900, OGLUM11G08020, OGLUM11G08040, OGLUM11G08200, OGLUM11G08350, OGLUM11G08400, OGLUM11G08440, OGLUM11G08480, OGLUM11G08580, OGLUM11G08680, OGLUM11G08710, OGLUM11G08830, OGLUM11G08900,
OGLUM11G08990, OGLUM11G09240, OGLUM11G09280, OGLUM11G09320, OGLUM11G09480, OGLUM11G09560, OGLUM11G09990, OGLUM11G10010, OGLUM11G10170, OGLUM11G10180, OGLUM11G10270, OGLUM11G10300, OGLUM11G10830, OGLUM11G11090, OGLUM11G11340, OGLUM11G11390, OGLUM11G11400, OGLUM11G11620, OGLUM11G11680, OGLUM11G11780, OGLUM11G11890, OGLUM11G11900, OGLUM11G12140, OGLUM11G12150, OGLUM11G12440,
OGLUM11G12650, OGLUM11G12720, OGLUM11G12730, OGLUM11G12760, OGLUM11G13050, OGLUM11G13140, OGLUM11G13250, OGLUM11G13270, OGLUM11G13370, OGLUM11G13390, OGLUM11G13440, OGLUM11G13550, OGLUM11G13840, OGLUM11G13850, OGLUM11G13960, OGLUM11G14110, OGLUM11G14150, OGLUM11G14280, OGLUM11G14360, OGLUM11G14440, OGLUM11G14460, OGLUM11G14470, OGLUM11G14700, OGLUM11G14720, OGLUM11G14910,
OGLUM11G14960, OGLUM11G14980, OGLUM11G15060, OGLUM11G15200, OGLUM11G15390, OGLUM11G15980, OGLUM11G16090, OGLUM11G16140, OGLUM11G16250, OGLUM11G16330, OGLUM11G16840, OGLUM11G16960, OGLUM11G17140, OGLUM11G17180, OGLUM11G17350, OGLUM11G17550, OGLUM11G18030, OGLUM11G18040, OGLUM11G18360, OGLUM11G18410, OGLUM11G18480, OGLUM11G18520, OGLUM11G18570, OGLUM11G18810, OGLUM11G18920,
OGLUM11G18930, OGLUM11G19030, OGLUM11G19040, OGLUM11G19210, OGLUM11G19340, OGLUM11G19610, OGLUM11G19680, OGLUM11G20150, OGLUM11G20160, OGLUM11G20210, OGLUM11G20450, OGLUM11G20560, OGLUM11G20640, OGLUM11G20750, OGLUM11G20820, OGLUM11G20910, OGLUM11G20970, OGLUM11G21000, OGLUM11G21170, OGLUM11G21390, OGLUM11G21400, OGLUM11G21460, OGLUM11G21670, OGLUM11G21770, OGLUM11G21910,
OGLUM11G22200, OGLUM11G22330, OGLUM11G22340, OGLUM11G22380, OGLUM11G22700, OGLUM12G00060, OGLUM12G00120, OGLUM12G00330, OGLUM12G00400, OGLUM12G00480, OGLUM12G00500, OGLUM12G00520, OGLUM12G00530, OGLUM12G00620, OGLUM12G00750, OGLUM12G00780, OGLUM12G00830, OGLUM12G00930, OGLUM12G01110, OGLUM12G01240, OGLUM12G01560, OGLUM12G01600, OGLUM12G01850, OGLUM12G01980, OGLUM12G01990,
OGLUM12G02500, OGLUM12G02570, OGLUM12G02790, OGLUM12G02920, OGLUM12G02960, OGLUM12G03110, OGLUM12G03120, OGLUM12G03350, OGLUM12G03530, OGLUM12G03560, OGLUM12G03650, OGLUM12G03750, OGLUM12G03800, OGLUM12G03840, OGLUM12G03910, OGLUM12G03990, OGLUM12G04060, OGLUM12G04200, OGLUM12G04250, OGLUM12G04270, OGLUM12G04370, OGLUM12G04550, OGLUM12G04670, OGLUM12G04770, OGLUM12G04970,
OGLUM12G04980, OGLUM12G05150, OGLUM12G05210, OGLUM12G05350, OGLUM12G05420, OGLUM12G05490, OGLUM12G05580, OGLUM12G05670, OGLUM12G05950, OGLUM12G06000, OGLUM12G06030, OGLUM12G06260, OGLUM12G06270, OGLUM12G06280, OGLUM12G06320, OGLUM12G06350, OGLUM12G06440, OGLUM12G06490, OGLUM12G06700, OGLUM12G06720, OGLUM12G07280, OGLUM12G07310, OGLUM12G07370, OGLUM12G07730, OGLUM12G07810,
OGLUM12G07850, OGLUM12G07980, OGLUM12G08150, OGLUM12G08290, OGLUM12G08450, OGLUM12G08610, OGLUM12G08620, OGLUM12G08630, OGLUM12G08730, OGLUM12G08770, OGLUM12G08830, OGLUM12G08890, OGLUM12G08920, OGLUM12G09060, OGLUM12G09100, OGLUM12G09200, OGLUM12G09230, OGLUM12G09290, OGLUM12G09460, OGLUM12G09600, OGLUM12G09760, OGLUM12G09820, OGLUM12G09970, OGLUM12G10140, OGLUM12G10160,
OGLUM12G10260, OGLUM12G10440, OGLUM12G10450, OGLUM12G10680, OGLUM12G10770, OGLUM12G10860, OGLUM12G10890, OGLUM12G10910, OGLUM12G10940, OGLUM12G11110, OGLUM12G11360, OGLUM12G11380, OGLUM12G11760, OGLUM12G11770, OGLUM12G11790, OGLUM12G11900, OGLUM12G11960, OGLUM12G12060, OGLUM12G12070, OGLUM12G12190, OGLUM12G12300, OGLUM12G12410, OGLUM12G12430, OGLUM12G12520, OGLUM12G12580,
OGLUM12G12660, OGLUM12G12810, OGLUM12G13030, OGLUM12G13040, OGLUM12G13360, OGLUM12G13430, OGLUM12G13540, OGLUM12G13570, OGLUM12G13600, OGLUM12G13610, OGLUM12G14000, OGLUM12G14030, OGLUM12G14160, OGLUM12G14200, OGLUM12G14360, OGLUM12G14370, OGLUM12G14470, OGLUM12G14570, OGLUM12G14830, OGLUM12G15010, OGLUM12G15050, OGLUM12G15070, OGLUM12G15290, OGLUM12G15300, OGLUM12G15340,
OGLUM12G15670, OGLUM12G15790, OGLUM12G15830, OGLUM12G15960, OGLUM12G16010, OGLUM12G16090, OGLUM12G16100, OGLUM12G16120, OGLUM12G16440, OGLUM12G16520, OGLUM12G16540, OGLUM12G16640, OGLUM12G16770, OGLUM12G16830, OGLUM12G16890, OGLUM12G17120, OGLUM12G17330, OGLUM12G17390, OGLUM12G17430, OGLUM12G17760, OGLUM12G17830, OGLUM12G17840, OGLUM12G18160, OGLUM12G18190, OGLUM12G18200,
OGLUM12G18530, OGLUM12G18650, OGLUM12G18870, OGLUM12G18920, OGLUM12G19080, OGLUM12G19180, OGLUM12G19380, OGLUM12G19420, OGLUM12G19570, OGLUM12G19720, OGLUM12G19780, OGLUM12G19800, OGLUM12G19810, OGLUM12G19850, OGLUM12G19880, OGLUM12G20030, OGLUM12G20140, OGLUM12G20300, OGLUM12G20320, OGLUM12G20510, OGLUM12G20550, OGLUM12G20570, OGLUM12G20630, OGLUM12G20650, OGLUM12G20660,
OGLUM12G20670, OGLUM12G20810, OGLUM12G20820, OGLUM12G21030, OGLUM12G21050, OGLUM12G21190, OGLUM12G21380, OGLUM12G21470, OGLUM12G21500, OGLUM12G21550, OGLUM12G21560, OGLUM12G21600, OGLUM12G21630, OGLUM12G21700, OGLUM12G21780, OGLUM12G21880, OGLUM12G21890, OGLUM12G22000, OGLUM12G22030
